Pyridoxal 5'-phosphate salvage in Comamonas aquatica DA1877

Class: Cofactor metabolism. Proteins placed by automatic annotation (unreviewed entries).

Sub-pathway: pyridoxal 5'-phosphate from pyridoxine 5'-phosphate
Step 1 of 1: pyridoxal 5'-phosphate synthase (EC 1.4.3.5). Genes: pdxH (AX13_00195, A0A014QES9)
  pyridoxine 5'-phosphate + O2 = pyridoxal 5'-phosphate + H2O2 [RHEA:15149]
  pyridoxamine 5'-phosphate + O2 + H2O = pyridoxal 5'-phosphate + H2O2 + NH4(+) [RHEA:15817]
